3,4-dihydroxybenzoate biosynthesis in Paractinoplanes atraurantiacus

Class: Aromatic compound metabolism. Proteins placed by automatic annotation (unreviewed entries).

Sub-pathway: 3,4-dihydroxybenzoate from 3-dehydroquinate
Step 2 of 2: 3-dehydroshikimate dehydratase (EC 4.2.1.118). Genes: SAMN05421748_13375 (A0A285K9G3), SAMN05421748_13772 (A0A285KEK2)
  3-dehydroshikimate = 3,4-dihydroxybenzoate + H2O [RHEA:24848]
